RNA biosynthesis > RNA polymerase II-dependent transcription > transcription co-activation > SAGA complex > HAT histone acetyltransferase module > component ADA3
Medicago truncatula, MapMan bin assignment (PLAZA 5.0)

Identifier: 15.3.4.3.1.3
Parent bin: RNA biosynthesis > RNA polymerase II-dependent transcription > transcription co-activation > SAGA complex > HAT histone acetyltransferase module

Genes assigned to this bin (4):
- Medtr1g112190
- Medtr2g040470
- Medtr4g053240
- Medtr4g125820
